One subsystem of YL32 (AGStecher/OMM12-Resource), a genome-scale metabolic model of Enterocloster clostridioformis: 3 reactions and 1 gene.

- L-Serine -> Pyruvate + NH3 in the cytosol. L-serine ammonia-lyase (EC 4.3.1.17, 4.2.1.13), encoded by QQR01117_1.
- L-Serine <-> H2O + Dehydroalanine in the cytosol. L-Serine hydro-lyase (deaminating) (EC 4.3.1.17, 4.2.1.13), encoded by QQR01117_1.
- H2O + Dehydroalanine -> Pyruvate + NH3 in the cytosol. 2-Aminoacrylate aminohydrolase (EC 4.3.1.17, 4.2.1.13), encoded by QQR01117_1.

Subsystem: L-serine degradation